Organism: Brassica napus
Source: MapMan bin assignment (PLAZA 5.0)

Genes assigned to this bin (3):
- A03p16050
- C03p18890
- C09p41100

MapMan bin: Cytoskeleton organisation > actin and tubulin folding > Prefoldin co-chaperone complex > component PFD1
Identifier: 20.3.2.1
Parent bin: Cytoskeleton organisation > actin and tubulin folding > Prefoldin co-chaperone complex
